# Pyrimidine metabolism - Cronobacter universalis
KEGG pathway cui00240
Organism: Cronobacter universalis (Prokaryotes > Bacteria > Enterobacteria > Cronobacter)
Derived from the reference map by orthology, which does not show that the pathway is active here.
Class: Metabolism > Nucleotide metabolism

De novo pyrimidine biosynthesis, glutamine (+ PRPP) => UMP (module M00051, complete in this genome)
1. L-Glutamine => Carbamoyl phosphate. 2 ATP + L-Glutamine + HCO3- + H2O <=> 2 ADP + Orthophosphate + L-Glutamate + Carbamoyl phosphate (R00575, EC 6.3.5.5). Catalysed by carbamoyl-phosphate synthase large subunit: carB (AFK65_03370); carbamoyl-phosphate synthase small subunit: AFK65_03365.
2. Carbamoyl phosphate => N-Carbamoyl-L-aspartate. Carbamoyl phosphate + L-Aspartate <=> Orthophosphate + N-Carbamoyl-L-aspartate (R01397, EC 2.1.3.2). Catalysed by aspartate carbamoyltransferase catalytic subunit: AFK65_02520; aspartate carbamoyltransferase regulatory subunit: AFK65_02515.
3. N-Carbamoyl-L-aspartate <=> (S)-Dihydroorotate. (S)-Dihydroorotate + H2O <=> N-Carbamoyl-L-aspartate (R01993, EC 3.5.2.3). Catalysed by dihydroorotase: AFK65_16875, AFK65_07560.
4. (S)-Dihydroorotate <=> Orotate. (S)-Dihydroorotate + Quinone <=> Orotate + Hydroquinone (R01868, EC 1.3.5.2). Catalysed by dihydroorotate dehydrogenase: AFK65_07145.
5. Orotate + 5-Phospho-alpha-D-ribose 1-diphosphate <=> Orotidine 5'-phosphate. Orotidine 5'-phosphate + Diphosphate <=> Orotate + 5-Phospho-alpha-D-ribose 1-diphosphate (R01870, EC 2.4.2.10). Catalysed by orotate phosphoribosyltransferase: pyrE (AFK65_19440).
6. Orotidine 5'-phosphate => UMP. Orotidine 5'-phosphate <=> UMP + CO2 (R00965, EC 4.1.1.23). Catalysed by orotidine-5'-phosphate decarboxylase: AFK65_11030.

Pyrimidine deoxyribonucleotide biosynthesis, UDP => dTTP (module M00938, complete in this genome)
1. UDP => dUDP. dUDP + Thioredoxin disulfide + H2O <=> Thioredoxin + UDP (R02018, EC 1.17.4.1). Catalysed by ribonucleoside-diphosphate reductase alpha chain: AFK65_15195, AFK65_13540; ribonucleoside-diphosphate reductase beta chain: AFK65_15200, AFK65_13545.
2. dUDP <=> dUTP. ATP + dUDP <=> ADP + dUTP (R02331, EC 2.7.4.6). Catalysed by nucleoside-diphosphate kinase: AFK65_14625.
3. dUTP => dUMP. dUTP + H2O <=> dUMP + Diphosphate (R02100, EC 3.6.1.23). Catalysed by dUTP diphosphatase: AFK65_19430.
4. dUMP => dTMP. dUMP + 5,10-Methylenetetrahydrofolate <=> Dihydrofolate + dTMP (R02101, EC 2.1.1.45). Catalysed by thymidylate synthase: AFK65_15695.
5. dTMP => dTDP. ATP + dTMP <=> ADP + dTDP (R02094, EC 2.7.4.9). Catalysed by dTMP kinase: AFK65_07750.
6. dTDP <=> dTTP. ATP + dTDP <=> ADP + dTTP (R02093, EC 2.7.4.6). Catalysed by nucleoside-diphosphate kinase: AFK65_14625.

Pyrimidine ribonucleotide biosynthesis, UMP => UDP/UTP,CDP/CTP (module M00052, complete in this genome)
1. UMP <=> UDP. ATP + UMP <=> ADP + UDP (R00158, EC 2.7.4.22). Catalysed by uridylate kinase: AFK65_03945.
2. UDP <=> UTP. ATP + UDP <=> ADP + UTP (R00156, EC 2.7.4.6). Catalysed by nucleoside-diphosphate kinase: AFK65_14625.
3. UTP => CTP. ATP + UTP + Ammonia <=> ADP + Orthophosphate + CTP (R00571, EC 6.3.4.2). Catalysed by CTP synthase: pyrG (AFK65_15530). Alternatively: ATP + UTP + L-Glutamine + H2O <=> ADP + Orthophosphate + CTP + L-Glutamate (R00573, EC 6.3.4.2). Catalysed by CTP synthase: pyrG.
4. CTP <=> CDP. ATP + CDP <=> ADP + CTP (R00570, EC 2.7.4.6). Catalysed by nucleoside-diphosphate kinase: AFK65_14625.

Pyrimidine degradation, uracil => 3-hydroxypropanoate (module M00939, complete in this genome)
1. Uracil => (Z)-3-Ureidoacrylate peracid. Uracil + Reduced FMN + Oxygen <=> (Z)-3-Ureidoacrylate peracid + FMN (R09936, EC 1.14.99.46). Catalysed by pyrimidine oxygenase: AFK65_07345; flavin reductase: AFK65_07320.
2. (Z)-3-Ureidoacrylate peracid => (Z)-3-Peroxyaminoacrylate. (Z)-3-Ureidoacrylate peracid + H2O <=> (Z)-3-Peroxyaminoacrylate + Carbamate (R09947, EC 3.5.1.110). Catalysed by ureidoacrylate peracid hydrolase: AFK65_07340.
3. (Z)-3-Peroxyaminoacrylate <=> Aminoacrylate (R09982). Catalysed by aminoacrylate peracid reductase: AFK65_07335.
4. Aminoacrylate => 3-Oxopropanoate. Aminoacrylate + H2O <=> 3-Oxopropanoate + Ammonia (R09983, EC 3.5.1.-). Catalysed by aminoacrylate hydrolase: AFK65_07330.
5. 3-Oxopropanoate => 3-Hydroxypropanoate. 3-Hydroxypropanoate + NADP+ <=> 3-Oxopropanoate + NADPH + H+ (R09289, EC 1.1.1.-). Catalysed by 3-hydroxypropanoate dehydrogenase: AFK65_07325; 3-hydroxy acid dehydrogenase / malonic semialdehyde reductase: AFK65_10370.

Deoxyribonucleotide biosynthesis, ADP/GDP/CDP/UDP => dATP/dGTP/dCTP/dUTP (module M00053, complete in this genome)
1. ADP => dADP. dADP + Thioredoxin disulfide + H2O <=> Thioredoxin + ADP (R02017, EC 1.17.4.1). Catalysed by ribonucleoside-diphosphate reductase alpha chain: AFK65_15195, AFK65_13540; ribonucleoside-diphosphate reductase beta chain: AFK65_15200, AFK65_13545.
2. dADP => dATP. ATP + dADP <=> ADP + dATP (R01137, EC 2.7.4.6). Catalysed by nucleoside-diphosphate kinase: AFK65_14625.
3. New starting compound: GDP => dGDP. dGDP + Thioredoxin disulfide + H2O <=> GDP + Thioredoxin (R02019, EC 1.17.4.1). Catalysed by ribonucleoside-diphosphate reductase alpha chain: AFK65_15195, AFK65_13540; ribonucleoside-diphosphate reductase beta chain: AFK65_15200, AFK65_13545.
4. dGDP => dGTP. ATP + dGDP <=> ADP + dGTP (R01857, EC 2.7.4.6). Catalysed by nucleoside-diphosphate kinase: AFK65_14625.
5. New starting compound: CDP => dCDP. dCDP + Thioredoxin disulfide + H2O <=> Thioredoxin + CDP (R02024, EC 1.17.4.1). Catalysed by ribonucleoside-diphosphate reductase alpha chain: AFK65_15195, AFK65_13540; ribonucleoside-diphosphate reductase beta chain: AFK65_15200, AFK65_13545.
6. dCDP <=> dCTP. ATP + dCDP <=> ADP + dCTP (R02326, EC 2.7.4.6). Catalysed by nucleoside-diphosphate kinase: AFK65_14625.
7. New starting compound: UDP => dUDP. Reaction R02018 (AFK65_15195, AFK65_13540, AFK65_15200, AFK65_13545), as in step 1 of module M00938.
8. dUDP <=> dUTP. Reaction R02331 (AFK65_14625), as in step 2 of module M00938.

Further reactions
Uracil => UMP. UMP + Diphosphate <=> Uracil + 5-Phospho-alpha-D-ribose 1-diphosphate (R00966, EC 2.4.2.9). Catalysed by uracil phosphoribosyltransferase: upp (AFK65_14515).
UMP => Uridine. UMP + H2O <=> Uridine + Orthophosphate (R00963, EC 3.1.3.5, 3.1.3.-). Catalysed by 5'-nucleotidase: AFK65_05915; 5'/3'-nucleotidase: surE (AFK65_15415); pyrimidine 5'-nucleotidase: AFK65_03035; 5'-nucleotidase / UDP-sugar diphosphatase: ushA (AFK65_05320).
Uridine => UMP. ATP + Uridine <=> ADP + UMP (R00964, EC 2.7.1.48). Catalysed by uridine kinase: AFK65_12985.
UMP => Uracil. UMP + H2O <=> Uracil + D-Ribose 5-phosphate (R12955, EC 3.2.2.10). Catalysed by pyrimidine/purine-5'-nucleotide nucleosidase: AFK65_15580.
Uridine => UMP. UTP + Uridine <=> UDP + UMP (R00967). Catalysed by uridine kinase: AFK65_12985.
Uridine => UMP. GTP + Uridine <=> GDP + UMP (R00968, EC 2.7.1.48). Catalysed by uridine kinase: AFK65_12985.
Uridine => UMP. ITP + Uridine <=> IDP + UMP (R00970). Catalysed by uridine kinase: AFK65_12985.
Uridine => Uracil. Uridine + H2O <=> Uracil + D-Ribose (R01080, EC 3.2.2.3, 3.2.2.8). Catalysed by non-specific riboncleoside hydrolase: AFK65_03345.
Uridine <=> Uracil. Uridine + Orthophosphate <=> Uracil + alpha-D-Ribose 1-phosphate (R01876, EC 2.4.2.2, 2.4.2.3). Catalysed by uridine phosphorylase: AFK65_01400; purine/pyrimidine-nucleoside phosphorylase: AFK65_04805.
Uridine => UMP. dGTP + Uridine <=> dGDP + UMP (R01880). Catalysed by uridine kinase: AFK65_12985.
Uridine => UMP. dTTP + Uridine <=> dTDP + UMP (R02097). Catalysed by uridine kinase: AFK65_12985.
Uridine => UMP. dCTP + Uridine <=> dCDP + UMP (R02327). Catalysed by uridine kinase: AFK65_12985.
Uridine => UMP. dUTP + Uridine <=> dUDP + UMP (R02332). Catalysed by uridine kinase: AFK65_12985.
dUMP => dUDP. ATP + dUMP <=> ADP + dUDP (R02098, EC 2.7.4.9). Catalysed by dTMP kinase: AFK65_07750.
dUMP => Deoxyuridine. dUMP + H2O <=> Deoxyuridine + Orthophosphate (R02102, EC 3.1.3.5, 3.1.3.89, 3.1.3.-). Catalysed by 5'-nucleotidase: AFK65_05915; 5'/3'-nucleotidase: surE; 5'-deoxynucleotidase: AFK65_13720; pyrimidine 5'-nucleotidase: AFK65_03035; 5'-nucleotidase / UDP-sugar diphosphatase: ushA.
Deoxyuridine => dUMP. ATP + Deoxyuridine <=> ADP + dUMP (R02099, EC 2.7.1.21). Catalysed by thymidine kinase: AFK65_11235.
Deoxyuridine <=> Uracil. Deoxyuridine + Orthophosphate <=> Uracil + 2-Deoxy-D-ribose 1-phosphate (R02484, EC 2.4.2.3, 2.4.2.4). Catalysed by uridine phosphorylase: AFK65_01400; thymidine phosphorylase: AFK65_03070.
dTMP => Thymidine. dTMP + H2O <=> Thymidine + Orthophosphate (R01569, EC 3.1.3.5, 3.1.3.89, 3.1.3.-). Catalysed by 5'-nucleotidase: AFK65_05915; 5'/3'-nucleotidase: surE; 5'-deoxynucleotidase: AFK65_13720; pyrimidine 5'-nucleotidase: AFK65_03035; 5'-nucleotidase / UDP-sugar diphosphatase: ushA.
Thymidine => dTMP. ATP + Thymidine <=> ADP + dTMP (R01567, EC 2.7.1.21). Catalysed by thymidine kinase: AFK65_11235.
dTMP => Thymine. dTMP + H2O <=> Thymine + 2-Deoxy-D-ribose 1-phosphate (R12956, EC 3.2.2.10). Catalysed by pyrimidine/purine-5'-nucleotide nucleosidase: AFK65_15580.
Thymidine <=> Thymine + 2-Deoxy-D-ribose 1-phosphate. Thymidine + Orthophosphate <=> Thymine + 2-Deoxy-D-ribose 1-phosphate (R01570, EC 2.4.2.2, 2.4.2.4). Catalysed by thymidine phosphorylase: AFK65_03070; purine/pyrimidine-nucleoside phosphorylase: AFK65_04805.
dTTP => dTMP. dTTP + H2O <=> dTMP + Diphosphate (R11323, EC 3.6.1.9, 3.6.1.-). Catalysed by nucleoside triphosphate diphosphatase: mazG (AFK65_15535); nucleoside triphosphate pyrophosphatase: AFK65_01855.
Ureidoacrylate => Aminoacrylate + Carbamate. Ureidoacrylate + H2O <=> Aminoacrylate + Carbamate (R09980, EC 3.5.1.110). Catalysed by ureidoacrylate peracid hydrolase: AFK65_07340.
UTP => UMP. UTP + H2O <=> UMP + Diphosphate (R00662, EC 3.6.1.9, 3.6.1.-). Catalysed by nucleoside triphosphate diphosphatase: mazG; nucleoside triphosphate pyrophosphatase: AFK65_01855; UTP pyrophosphatase: AFK65_02460.
UTP => dUTP. UTP + Formate <=> dUTP + CO2 + H2O (R11635, EC 1.1.98.6). Catalysed by ribonucleoside-triphosphate reductase (formate): AFK65_16850.
CTP => CMP. CTP + H2O <=> CMP + Diphosphate (R00515, EC 3.6.1.65, 3.6.1.9, 3.6.1.-). Catalysed by nucleoside triphosphate diphosphatase: mazG; nucleoside triphosphate pyrophosphatase: AFK65_01855; (d)CTP diphosphatase: AFK65_08240.
CMP => Cytosine. CMP + H2O <=> Cytosine + D-Ribose 5-phosphate (R00510, EC 3.2.2.10). Catalysed by pyrimidine/purine-5'-nucleotide nucleosidase: AFK65_15580.
Cytosine => Uracil. Cytosine + H2O <=> Uracil + Ammonia (R00974, EC 3.5.4.1). Catalysed by cytosine/creatinine deaminase: AFK65_02910.
Cytosine <=> Cytidine. Cytidine + Orthophosphate <=> Cytosine + alpha-D-Ribose 1-phosphate (R02296, EC 2.4.2.2). Catalysed by purine/pyrimidine-nucleoside phosphorylase: AFK65_04805.
Cytidine => CMP. ATP + Cytidine <=> ADP + CMP (R00513, EC 2.7.1.48). Catalysed by uridine kinase: AFK65_12985.
CMP => Cytidine. CMP + H2O <=> Cytidine + Orthophosphate (R00511, EC 3.1.3.5, 3.1.3.-). Catalysed by 5'-nucleotidase: AFK65_05915; 5'/3'-nucleotidase: surE; pyrimidine 5'-nucleotidase: AFK65_03035; 5'-nucleotidase / UDP-sugar diphosphatase: ushA.
Cytidine => CMP. UTP + Cytidine <=> UDP + CMP (R00516). Catalysed by uridine kinase: AFK65_12985.
CMP <=> CDP. ATP + CMP <=> ADP + CDP (R00512, EC 2.7.4.25). Catalysed by CMP/dCMP kinase: cmk (AFK65_06995).
dCTP => dCMP. dCTP + H2O <=> dCMP + Diphosphate (R01668, EC 3.6.1.65). Catalysed by (d)CTP diphosphatase: AFK65_08240.
dCMP => Deoxycytidine. dCMP + H2O <=> Deoxycytidine + Orthophosphate (R01664, EC 3.1.3.5, 3.1.3.89, 3.1.3.-). Catalysed by 5'-nucleotidase: AFK65_05915; 5'/3'-nucleotidase: surE; 5'-deoxynucleotidase: AFK65_13720; pyrimidine 5'-nucleotidase: AFK65_03035; 5'-nucleotidase / UDP-sugar diphosphatase: ushA.
dCMP <=> dCDP. ATP + dCMP <=> ADP + dCDP (R01665, EC 2.7.4.25). Catalysed by CMP/dCMP kinase: cmk.
2'-Deoxy-5-hydroxymethylcytidine-5'-diphosphate => 2'-Deoxy-5-hydroxymethylcytidine-5'-triphosphate. 2'-Deoxy-5-hydroxymethylcytidine-5'-diphosphate + ATP <=> 2'-Deoxy-5-hydroxymethylcytidine-5'-triphosphate + ADP (R00139, EC 2.7.4.6). Catalysed by nucleoside-diphosphate kinase: AFK65_14625.
Deoxycytidine => Deoxyuridine. Deoxycytidine + H2O <=> Deoxyuridine + Ammonia (R02485, EC 3.5.4.5). Catalysed by cytidine deaminase: AFK65_13235.
dCTP => dUTP. dCTP + H2O <=> dUTP + Ammonia (R02325, EC 3.5.4.13). Catalysed by dCTP deaminase: AFK65_12980.
Cytidine => CMP. GTP + Cytidine <=> GDP + CMP (R00517, EC 2.7.1.48). Catalysed by uridine kinase: AFK65_12985.
Cytidine => CMP. dATP + Cytidine <=> dADP + CMP (R01548). Catalysed by uridine kinase: AFK65_12985.
Cytidine => Uridine. Cytidine + H2O <=> Uridine + Ammonia (R01878, EC 3.5.4.5). Catalysed by cytidine deaminase: AFK65_13235.
Cytidine => CMP. dGTP + Cytidine <=> dGDP + CMP (R02091). Catalysed by uridine kinase: AFK65_12985.
Cytidine => Cytosine. Cytidine + H2O <=> Cytosine + D-Ribose (R02137, EC 3.2.2.8). Catalysed by non-specific riboncleoside hydrolase: AFK65_03345.
Cytidine => CMP. dCTP + Cytidine <=> dCDP + CMP (R02371). Catalysed by uridine kinase: AFK65_12985.
Cytidine => CMP. dUTP + Cytidine <=> dUDP + CMP (R02372). Catalysed by uridine kinase: AFK65_12985.
CTP => 3',5'-Cyclic CMP. CTP <=> 3',5'-Cyclic CMP + Diphosphate (R00574, EC 4.6.1.6). Catalysed by cytidylate cyclase: AFK65_02745.
CTP => dCTP. CTP + Formate <=> dCTP + CO2 + H2O (R11636, EC 1.1.98.6). Catalysed by ribonucleoside-triphosphate reductase (formate): AFK65_16850.
5-Methylcytosine => Thymine. 5-Methylcytosine + H2O <=> Thymine + Ammonia (R01411, EC 3.5.4.1). Catalysed by cytosine/creatinine deaminase: AFK65_02910.
2',3'-Cyclic UMP => 3'-UMP. 2',3'-Cyclic UMP + H2O <=> 3'-UMP (R03538, EC 3.1.4.16). Catalysed by 2',3'-cyclic-nucleotide 2'-phosphodiesterase / 3'-nucleotidase: cpdB (AFK65_17055).
3'-UMP => Uridine. 3'-UMP + H2O <=> Uridine + Orthophosphate (R01877, EC 3.1.3.6). Catalysed by 2',3'-cyclic-nucleotide 2'-phosphodiesterase / 3'-nucleotidase: cpdB; 5'/3'-nucleotidase: surE.
2',3'-Cyclic CMP => 3'-CMP. 2',3'-Cyclic CMP + H2O <=> 3'-CMP (R03929, EC 3.1.4.16). Catalysed by 2',3'-cyclic-nucleotide 2'-phosphodiesterase / 3'-nucleotidase: cpdB.
3'-CMP => Cytidine. 3'-CMP + H2O <=> Cytidine + Orthophosphate (R02370, EC 3.1.3.6). Catalysed by 2',3'-cyclic-nucleotide 2'-phosphodiesterase / 3'-nucleotidase: cpdB; 5'/3'-nucleotidase: surE.

Compounds on the reference map, across all species
UDP; DNA; RNA; CMP; CTP; L-Glutamine; UTP; Urea; beta-Alanine; UMP; Uracil; CDP; 5-Phospho-alpha-D-ribose 1-diphosphate; Carbamoyl phosphate; Thymine; Thymidine; 3-Oxopropanoate; dCMP; Orotate; Uridine; (S)-Dihydroorotate; dTDP; dTMP; dUMP; Cytosine; Malonate; 5,6-Dihydrouracil; N-Carbamoyl-L-aspartate; dCTP; dTTP; dUTP; Cytidine; Deoxyuridine; 2-Deoxy-D-ribose 1-phosphate; dCDP; Barbiturate; Deoxycytidine; 3',5'-Cyclic CMP; 3-Hydroxypropanoate; Orotidine 5'-phosphate; Pseudouridine 5'-phosphate; (R)-3-Amino-2-methylpropanoate; dUDP; 3'-UMP; Carbamate; Pseudouridine; Methylmalonate; 2',3'-Cyclic CMP; 2',3'-Cyclic UMP; 5-Methylcytosine; 3-Ureidopropionate; 5-Hydroxymethyldeoxycytidylate; 5-Methylbarbiturate; 3'-CMP; P1,P4-Bis(5'-uridyl) tetraphosphate; 2'-Deoxy-5-hydroxymethylcytidine-5'-diphosphate; 2'-Deoxy-5-hydroxymethylcytidine-5'-triphosphate; 3-Oxo-3-ureidopropanoate; (Z)-3-Ureidoacrylate peracid; (Z)-3-Peroxyaminoacrylate; Aminoacrylate; Ureidoacrylate; 3-Oxo-3-ureidoisobutyrate; (R)-5,6-Dihydrothymine; (R)-3-Ureidoisobutyrate; 3',5'-Cyclic UMP

Modules complete in this genome
De novo pyrimidine biosynthesis, glutamine (+ PRPP) => UMP (M00051)
Pyrimidine ribonucleotide biosynthesis, UMP => UDP/UTP,CDP/CTP (M00052)
Deoxyribonucleotide biosynthesis, ADP/GDP/CDP/UDP => dATP/dGTP/dCTP/dUTP (M00053)
Pyrimidine deoxyribonucleotide biosynthesis, UDP => dTTP (M00938)
Pyrimidine degradation, uracil => 3-hydroxypropanoate (M00939)

Related pathways
Pentose phosphate pathway; Arginine biosynthesis; Alanine, aspartate and glutamate metabolism; Valine, leucine and isoleucine degradation; beta-Alanine metabolism
